One subsystem of ecYeastGEM_batch (ecModels, model), a genome-scale metabolic model of Saccharomyces cerevisiae S288C: 246 reactions and 61 genes (part 1 of 2).

reaction | equation | compartment | EC | gene rule | PMID
3-methyl-2-oxobutanoate decarboxylase (arm) | 3-methyl-2-oxobutanoate + H+ => pmet_r_0062 | cytoplasm | - | PDC6 [YGR087C] or PDC1 [YLR044C] or PDC5 [YLR134W] | -
3-methyl-2-oxobutanoate decarboxylase (No1) | pmet_r_0062 + 4.4803e-06 prot_P26263 => carbon dioxide + isobutyraldehyde | cytoplasm | - | PDC6 [YGR087C] | -
aldehyde dehydrogenase (isobutyl alcohol, NAD) (arm) | H+ + isobutyraldehyde + NADH => pmet_r_0182 | cytoplasm | - | ADH5 [YBR145W] or SFA1 [YDL168W] or ADH1 [YOL086C] | -
aldehyde dehydrogenase (isobutyl alcohol, NAD) (No1) | 3.1281e-05 prot_P38113 + pmet_r_0182 => isobutanol + NAD | cytoplasm | - | ADH5 [YBR145W] | -
aldehyde dehydrogenase (isobutyl alcohol, NAD) (No2) | 8.0515e-06 prot_P32771 + pmet_r_0182 => isobutanol + NAD | cytoplasm | - | SFA1 [YDL168W] | -
aldehyde dehydrogenase (isobutyl alcohol, NAD) (No3) | 3.0864e-07 prot_P00330 + pmet_r_0182 => isobutanol + NAD | cytoplasm | - | ADH1 [YOL086C] | -
aldehyde dehydrogenase (isobutyl alcohol, NADP) (arm) | H+ + isobutyraldehyde + NADPH => pmet_r_0184 | cytoplasm | - | ADH7 [YCR105W] or ADH6 [YMR318C] | -
aldehyde dehydrogenase (isobutyl alcohol, NADP) (No1) | 4.2735e-05 prot_P25377 + pmet_r_0184 => isobutanol + NADP(+) | cytoplasm | - | ADH7 [YCR105W] | -
aldehyde dehydrogenase (acetaldehyde, NADP) (No1) | acetaldehyde + H2O + NADP(+) + 1.2626e-05 prot_P54115 => acetate + 2 H+ + NADPH | cytoplasm | - | ALD6 [YPL061W] | -
acetyl-CoA synthetase (arm) | acetate + ATP + coenzyme A => pmet_r_0112 | cytoplasm | - | ACS1 [YAL054C] or ACS2 [YLR153C] | -
acetyl-CoA synthetase (No1) | pmet_r_0112 + 4.4516e-06 prot_Q01574 => acetyl-CoA + AMP + diphosphate | cytoplasm | - | ACS1 [YAL054C] | -
acetyl-CoA synthetase (No2) | pmet_r_0112 + 4.4516e-06 prot_P52910 => acetyl-CoA + AMP + diphosphate | cytoplasm | - | ACS2 [YLR153C] | -
aldehyde dehydrogenase (indole-3-acetaldehyde, NADP) (No1) | H2O + indol-3-ylacetaldehyde + NADP(+) + 1.2626e-05 prot_P54115 => 2 H+ + indole-3-acetate + NADPH | cytoplasm | - | ALD6 [YPL061W] | -
aldehyde dehydrogenase (isobutyl alcohol, NADP) (No2) | 3.0864e-07 prot_Q04894 + pmet_r_0184 => isobutanol + NADP(+) | cytoplasm | - | ADH6 [YMR318C] | -
3-methyl-2-oxobutanoate decarboxylase (No2) | pmet_r_0062 + 4.4803e-06 prot_P06169 => carbon dioxide + isobutyraldehyde | cytoplasm | - | PDC1 [YLR044C] | -
3-methyl-2-oxobutanoate decarboxylase (No3) | pmet_r_0062 + 4.4803e-06 prot_P16467 => carbon dioxide + isobutyraldehyde | cytoplasm | - | PDC5 [YLR134W] | -
3-methyl-2-oxopentanoate decarboxylase (arm) | (S)-3-methyl-2-oxopentanoate + H+ => pmet_r_0064 | cytoplasm | - | THI3 [YDL080C] or PDC6 [YGR087C] or PDC1 [YLR044C] or PDC5 [YLR134W] | -
3-methyl-2-oxopentanoate decarboxylase (No1) | pmet_r_0064 + 4.8733e-07 prot_Q07471 => 2-methylbutanal + carbon dioxide | cytoplasm | - | THI3 [YDL080C] | -
aldehyde dehydrogenase (2-methylbutanol, NAD) (arm) | 2-methylbutanal + H+ + NADH => pmet_r_0166 | cytoplasm | - | ADH5 [YBR145W] or SFA1 [YDL168W] or ADH1 [YOL086C] | -
aldehyde dehydrogenase (2-methylbutanol, NAD) (No1) | pmet_r_0166 + 3.1281e-05 prot_P38113 => 2-methylbutanol + NAD | cytoplasm | - | ADH5 [YBR145W] | -
aldehyde dehydrogenase (2-methylbutanol, NAD) (No2) | pmet_r_0166 + 8.0515e-06 prot_P32771 => 2-methylbutanol + NAD | cytoplasm | - | SFA1 [YDL168W] | -
aldehyde dehydrogenase (2-methylbutanol, NAD) (No3) | pmet_r_0166 + 3.0864e-07 prot_P00330 => 2-methylbutanol + NAD | cytoplasm | - | ADH1 [YOL086C] | -
aldehyde dehydrogenase (2-methylbutanol, NADP) (arm) | 2-methylbutanal + H+ + NADPH => pmet_r_0168 | cytoplasm | - | ADH7 [YCR105W] or YPR1 [YDR368W] or ADH6 [YMR318C] | -
aldehyde dehydrogenase (2-methylbutanol, NADP) (No1) | pmet_r_0168 + 4.2735e-05 prot_P25377 => 2-methylbutanol + NADP(+) | cytoplasm | - | ADH7 [YCR105W] | -
aldehyde dehydrogenase (2-methylbutanol, NADP) (No2) | 2.3641e-06 prot_Q12458 + pmet_r_0168 => 2-methylbutanol + NADP(+) | cytoplasm | - | YPR1 [YDR368W] | -
aldehyde dehydrogenase (2-methylbutanol, NADP) (No3) | pmet_r_0168 + 3.0864e-07 prot_Q04894 => 2-methylbutanol + NADP(+) | cytoplasm | - | ADH6 [YMR318C] | -
3-methyl-2-oxopentanoate decarboxylase (No2) | 4.4803e-06 prot_P26263 + pmet_r_0064 => 2-methylbutanal + carbon dioxide | cytoplasm | - | PDC6 [YGR087C] | -
3-methyl-2-oxopentanoate decarboxylase (No3) | 4.4803e-06 prot_P06169 + pmet_r_0064 => 2-methylbutanal + carbon dioxide | cytoplasm | - | PDC1 [YLR044C] | -
3-methyl-2-oxopentanoate decarboxylase (No4) | 4.4803e-06 prot_P16467 + pmet_r_0064 => 2-methylbutanal + carbon dioxide | cytoplasm | - | PDC5 [YLR134W] | -
4-methyl-2-oxopentanoate decarboxylase (No1) | 4-methyl-2-oxopentanoate + H+ + 3.268e-05 prot_Q07471 => 3-methylbutanal + carbon dioxide | cytoplasm | - | THI3 [YDL080C] | -
aldehyde dehydrogenase (isoamyl alcohol, NAD) (arm) | 3-methylbutanal + H+ + NADH => pmet_r_0179 | cytoplasm | - | ADH5 [YBR145W] or SFA1 [YDL168W] or ADH1 [YOL086C] | -
aldehyde dehydrogenase (isoamyl alcohol, NAD) (No1) | 3.1281e-05 prot_P38113 + pmet_r_0179 => isoamylol + NAD | cytoplasm | - | ADH5 [YBR145W] | -
aldehyde dehydrogenase (isoamyl alcohol, NAD) (No2) | 8.0515e-06 prot_P32771 + pmet_r_0179 => isoamylol + NAD | cytoplasm | - | SFA1 [YDL168W] | -
aldehyde dehydrogenase (isoamyl alcohol, NAD) (No3) | 3.0864e-07 prot_P00330 + pmet_r_0179 => isoamylol + NAD | cytoplasm | - | ADH1 [YOL086C] | -
aldehyde dehydrogenase (isoamyl alcohol, NADP) (arm) | 3-methylbutanal + H+ + NADPH => pmet_r_0181 | cytoplasm | - | ADH7 [YCR105W] or ADH6 [YMR318C] | -
aldehyde dehydrogenase (isoamyl alcohol, NADP) (No1) | 2.8993e-08 prot_P25377 + pmet_r_0181 => isoamylol + NADP(+) | cytoplasm | - | ADH7 [YCR105W] | -
aldehyde dehydrogenase (isoamyl alcohol, NADP) (No2) | 3.0864e-07 prot_Q04894 + pmet_r_0181 => isoamylol + NADP(+) | cytoplasm | - | ADH6 [YMR318C] | -
acetyl-CoA synthetase nuclear (No1) | acetate [nucleus] + ATP [nucleus] + coenzyme A [nucleus] + 4.4516e-06 prot_P52910 [cytoplasm] => acetyl-CoA [nucleus] + AMP [nucleus] + diphosphate [nucleus] | several | - | ACS2 [YLR153C] | -
mitochondrial alcohol dehydrogenase (arm) | acetaldehyde + H+ + NADH => pmet_r_0165 | mitochondrion | - | ADH4 [YGL256W] or ADH3 [YMR083W] | -
mitochondrial alcohol dehydrogenase (No1) | pmet_r_0165 [mitochondrion] + 3.0864e-07 prot_P10127 [cytoplasm] => ethanol [mitochondrion] + NAD [mitochondrion] | several | - | ADH4 [YGL256W] | -
mitochondrial alcohol dehydrogenase (No2) | pmet_r_0165 [mitochondrion] + 9.8155e-07 prot_P07246 [cytoplasm] => ethanol [mitochondrion] + NAD [mitochondrion] | several | - | ADH3 [YMR083W] | -
aldehyde dehydrogenase (2-methylbutanol, NAD) (arm) | 2-methylbutanal + H+ + NADH => pmet_r_0167 | mitochondrion | - | ADH4 [YGL256W] or ADH3 [YMR083W] | -
aldehyde dehydrogenase (2-methylbutanol, NAD) (No1) | 3.0864e-07 prot_P10127 [cytoplasm] + pmet_r_0167 [mitochondrion] => 2-methylbutanol [mitochondrion] + NAD [mitochondrion] | several | - | ADH4 [YGL256W] | -
aldehyde dehydrogenase (2-methylbutanol, NAD) (No2) | 3.1281e-05 prot_P07246 [cytoplasm] + pmet_r_0167 [mitochondrion] => 2-methylbutanol [mitochondrion] + NAD [mitochondrion] | several | - | ADH3 [YMR083W] | -
aldehyde dehydrogenase (2-phenylethanol, NAD) (arm) | H+ + NADH + phenylacetaldehyde => pmet_r_0169 | cytoplasm | - | ADH5 [YBR145W] or SFA1 [YDL168W] or ADH1 [YOL086C] | -
aldehyde dehydrogenase (2-phenylethanol, NAD) (No1) | 3.1281e-05 prot_P38113 + pmet_r_0169 => 2-phenylethanol + NAD | cytoplasm | - | ADH5 [YBR145W] | -
aldehyde dehydrogenase (2-phenylethanol, NAD) (No2) | 8.0515e-06 prot_P32771 + pmet_r_0169 => 2-phenylethanol + NAD | cytoplasm | - | SFA1 [YDL168W] | -
aldehyde dehydrogenase (2-phenylethanol, NAD) (No3) | 3.0864e-07 prot_P00330 + pmet_r_0169 => 2-phenylethanol + NAD | cytoplasm | - | ADH1 [YOL086C] | -
aldehyde dehydrogenase (2-phenylethanol, NAD) (arm) | H+ + NADH + phenylacetaldehyde => pmet_r_0170 | mitochondrion | - | ADH4 [YGL256W] or ADH3 [YMR083W] | -
aldehyde dehydrogenase (2-phenylethanol, NAD) (No1) | 3.0864e-07 prot_P10127 [cytoplasm] + pmet_r_0170 [mitochondrion] => 2-phenylethanol [mitochondrion] + NAD [mitochondrion] | several | - | ADH4 [YGL256W] | -
aldehyde dehydrogenase (2-phenylethanol, NAD) (No2) | 3.1281e-05 prot_P07246 [cytoplasm] + pmet_r_0170 [mitochondrion] => 2-phenylethanol [mitochondrion] + NAD [mitochondrion] | several | - | ADH3 [YMR083W] | -
aldehyde dehydrogenase (2-phenylethanol, NADP) (arm) | H+ + NADPH + phenylacetaldehyde => pmet_r_0171 | cytoplasm | - | ADH7 [YCR105W] or ADH6 [YMR318C] | -
aldehyde dehydrogenase (2-phenylethanol, NADP) (No1) | 4.2735e-05 prot_P25377 + pmet_r_0171 => 2-phenylethanol + NADP(+) | cytoplasm | - | ADH7 [YCR105W] | -
aldehyde dehydrogenase (2-phenylethanol, NADP) (No2) | 3.0864e-07 prot_Q04894 + pmet_r_0171 => 2-phenylethanol + NADP(+) | cytoplasm | - | ADH6 [YMR318C] | -
aldehyde dehydrogenase (3-aminopropanal, NAD) (arm) | 3-aminopropanal + H2O + NAD => pmet_r_0172 | cytoplasm | - | HFD1 [YMR110C] or ALD3 [YMR169C] or ALD2 [YMR170C] | -
aldehyde dehydrogenase (3-aminopropanal, NAD) (No1) | pmet_r_0172 + 4.1152e-06 prot_Q04458 => beta-alanine + 2 H+ + NADH | cytoplasm | - | HFD1 [YMR110C] | -
aldehyde dehydrogenase (3-aminopropanal, NAD) (No2) | pmet_r_0172 + 4.1152e-06 prot_P54114 => beta-alanine + 2 H+ + NADH | cytoplasm | - | ALD3 [YMR169C] | -
aldehyde dehydrogenase (3-aminopropanal, NAD) (No3) | pmet_r_0172 + 8.7627e-06 prot_P47771 => beta-alanine + 2 H+ + NADH | cytoplasm | - | ALD2 [YMR170C] | -
aldehyde dehydrogenase (acetylaldehyde, NAD) (No1) | acetaldehyde [mitochondrion] + H2O [mitochondrion] + NAD [mitochondrion] + 7.7375e-06 prot_P46367 [cytoplasm] => acetate [mitochondrion] + 2 H+ [mitochondrion] + NADH [mitochondrion] | several | - | ALD4 [YOR374W] | -
acetyl-CoA synthetase (No1) | acetate [mitochondrion] + ATP [mitochondrion] + coenzyme A [mitochondrion] + 4.4516e-06 prot_Q01574 [cytoplasm] => acetyl-CoA [mitochondrion] + AMP [mitochondrion] + diphosphate [mitochondrion] | several | - | ACS1 [YAL054C] | -
aldehyde dehydrogenase (acetylaldehyde, NADP) (arm) | acetaldehyde + H2O + NADP(+) => pmet_r_0175 | mitochondrion | - | ALD5 [YER073W] or ALD4 [YOR374W] | -
aldehyde dehydrogenase (acetylaldehyde, NADP) (No1) | pmet_r_0175 [mitochondrion] + 7.7375e-06 prot_P40047 [cytoplasm] => acetate [mitochondrion] + 2 H+ [mitochondrion] + NADPH [mitochondrion] | several | - | ALD5 [YER073W] | -
aldehyde dehydrogenase (acetylaldehyde, NADP) (No2) | 7.7375e-06 prot_P46367 [cytoplasm] + pmet_r_0175 [mitochondrion] => acetate [mitochondrion] + 2 H+ [mitochondrion] + NADPH [mitochondrion] | several | - | ALD4 [YOR374W] | -
aldehyde dehydrogenase (indole-3-acetaldehyde, NAD) (No1) | H2O [mitochondrion] + indol-3-ylacetaldehyde [mitochondrion] + NAD [mitochondrion] + 3.9085e-06 prot_P46367 [cytoplasm] => 2 H+ [mitochondrion] + indole-3-acetate [mitochondrion] + NADH [mitochondrion] | several | - | ALD4 [YOR374W] | -
aldehyde dehydrogenase (indole-3-acetaldehyde, NADP) (arm) | H2O + indol-3-ylacetaldehyde + NADP(+) => pmet_r_0178 | mitochondrion | - | ALD5 [YER073W] or ALD4 [YOR374W] | -
aldehyde dehydrogenase (indole-3-acetaldehyde, NADP) (No1) | 3.9085e-06 prot_P40047 [cytoplasm] + pmet_r_0178 [mitochondrion] => 2 H+ [mitochondrion] + indole-3-acetate [mitochondrion] + NADPH [mitochondrion] | several | - | ALD5 [YER073W] | -
aldehyde dehydrogenase (indole-3-acetaldehyde, NADP) (No2) | 3.9085e-06 prot_P46367 [cytoplasm] + pmet_r_0178 [mitochondrion] => 2 H+ [mitochondrion] + indole-3-acetate [mitochondrion] + NADPH [mitochondrion] | several | - | ALD4 [YOR374W] | -
aldehyde dehydrogenase (isoamyl alcohol, NAD) (arm) | 3-methylbutanal + H+ + NADH => pmet_r_0180 | mitochondrion | - | ADH4 [YGL256W] or ADH3 [YMR083W] | -
aldehyde dehydrogenase (isoamyl alcohol, NAD) (No1) | 3.0864e-07 prot_P10127 [cytoplasm] + pmet_r_0180 [mitochondrion] => isoamylol [mitochondrion] + NAD [mitochondrion] | several | - | ADH4 [YGL256W] | -
aldehyde dehydrogenase (isoamyl alcohol, NAD) (No2) | 3.1281e-05 prot_P07246 [cytoplasm] + pmet_r_0180 [mitochondrion] => isoamylol [mitochondrion] + NAD [mitochondrion] | several | - | ADH3 [YMR083W] | -
aldehyde dehydrogenase (isobutyl alcohol, NAD) (arm) | H+ + isobutyraldehyde + NADH => pmet_r_0183 | mitochondrion | - | ADH4 [YGL256W] or ADH3 [YMR083W] | -
aldehyde dehydrogenase (isobutyl alcohol, NAD) (No1) | 3.0864e-07 prot_P10127 [cytoplasm] + pmet_r_0183 [mitochondrion] => isobutanol [mitochondrion] + NAD [mitochondrion] | several | - | ADH4 [YGL256W] | -
aldehyde dehydrogenase (isobutyl alcohol, NAD) (No2) | 3.1281e-05 prot_P07246 [cytoplasm] + pmet_r_0183 [mitochondrion] => isobutanol [mitochondrion] + NAD [mitochondrion] | several | - | ADH3 [YMR083W] | -
aldehyde dehydrogenase (phenylacetaldehyde, NAD) (arm) | H2O + NAD + phenylacetaldehyde => pmet_r_0185 | cytoplasm | - | ALD3 [YMR169C] or ALD2 [YMR170C] | -
aldehyde dehydrogenase (phenylacetaldehyde, NAD) (No1) | 5.5556e-06 prot_P54114 + pmet_r_0185 => 2 H+ + NADH + phenylacetic acid | cytoplasm | - | ALD3 [YMR169C] | -
aldehyde dehydrogenase (phenylacetaldehyde, NAD) (No2) | 8.7627e-06 prot_P47771 + pmet_r_0185 => 2 H+ + NADH + phenylacetic acid | cytoplasm | - | ALD2 [YMR170C] | -
aldehyde dehydrogenase (tryptophol, NAD) (arm) | H+ + indol-3-ylacetaldehyde + NADH => pmet_r_0187 | mitochondrion | - | ADH4 [YGL256W] or ADH3 [YMR083W] | -
aldehyde dehydrogenase (tryptophol, NAD) (No1) | 3.0864e-07 prot_P10127 [cytoplasm] + pmet_r_0187 [mitochondrion] => NAD [mitochondrion] + tryptophol [mitochondrion] | several | - | ADH4 [YGL256W] | -
aldehyde dehydrogenase (tryptophol, NAD) (No2) | 3.1281e-05 prot_P07246 [cytoplasm] + pmet_r_0187 [mitochondrion] => NAD [mitochondrion] + tryptophol [mitochondrion] | several | - | ADH3 [YMR083W] | -
Aminobutyraldehyde dehydrogenase (No1) | 4-aminobutanal [mitochondrion] + H2O [mitochondrion] + NAD [mitochondrion] + 3.9085e-06 prot_P46367 [cytoplasm] => gamma-aminobutyrate [mitochondrion] + 2 H+ [mitochondrion] + NADH [mitochondrion] | several | - | ALD4 [YOR374W] | -
formaldehyde dehydrogenase (No1) | formaldehyde + glutathione + NAD + 0.00021701 prot_P32771 => H+ + NADH + S-formylglutathione | cytoplasm | - | SFA1 [YDL168W] | -
glycine cleavage system (No1) | L-glycine [mitochondrion] + NAD [mitochondrion] + THF [mitochondrion] + 1.6898e-07 prot_P09624 [cytoplasm] + 1.6898e-07 prot_P39726 [cytoplasm] + 1.6898e-07 prot_P48015 [cytoplasm] + 1.6898e-07 prot_P49095 [cytoplasm] => 5,10-methylenetetrahydrofolate [mitochondrion] + ammonium [mitochondrion] + carbon dioxide [mitochondrion] + NADH [mitochondrion] | several | - | GCV3 [YAL044C] and GCV1 [YDR019C] and LPD1 [YFL018C] and GCV2 [YMR189W] | -
hexokinase (D-fructose:ATP) (arm) | ATP + D-fructose => pmet_r_0533 | cytoplasm | - | NGK1 [YLR446W] or HXK1 [YFR053C] or HXK2 [YGL253W] | -
hexokinase (D-fructose:ATP) (No1) | pmet_r_0533 + 4.4587e-06 prot_Q06204 => ADP + D-fructose 6-phosphate + H+ | cytoplasm | - | NGK1 [YLR446W] | -
phosphofructokinase (arm) | ATP + D-fructose 6-phosphate => pmet_r_0886 | cytoplasm | - | PFK2 [YMR205C] or (PFK1 [YGR240C] and PFK2 [YMR205C]) | -
phosphofructokinase (No1) | pmet_r_0886 + 7.7809e-07 prot_P16862 => ADP + D-fructose 1,6-bisphosphate + H+ | cytoplasm | - | PFK2 [YMR205C] | -
fructose-bisphosphatase (No1) | D-fructose 1,6-bisphosphate + H2O + 3.9853e-06 prot_P09201 => D-fructose 6-phosphate + phosphate | cytoplasm | - | FBP1 [YLR377C] | -
glucose-6-phosphate isomerase (reversible) (No1) | D-fructose 6-phosphate + 4.0552e-07 prot_P12709 => D-glucose 6-phosphate | cytoplasm | - | PGI1 [YBR196C] | -
glucose-6-phosphate isomerase (No1) | D-glucose 6-phosphate + 4.0552e-07 prot_P12709 => D-fructose 6-phosphate | cytoplasm | - | PGI1 [YBR196C] | -
phosphoglucomutase (arm) | D-glucose 6-phosphate => pmet_r_0888 | cytoplasm | - | PGM2 [YMR105C] or PGM1 [YKL127W] | -
phosphoglucomutase (No1) | pmet_r_0888 + 1.292e-06 prot_P37012 => D-glucose 1-phosphate | cytoplasm | - | PGM2 [YMR105C] | -
phosphoglucomutase (reversible) (arm) | D-glucose 1-phosphate => pmet_r_0888_REV | cytoplasm | - | PGM2 [YMR105C] or PGM1 [YKL127W] | -
phosphoglucomutase (reversible) (No1) | 1.292e-06 prot_P37012 + pmet_r_0888_REV => D-glucose 6-phosphate | cytoplasm | - | PGM2 [YMR105C] | -
phosphoglucomutase (reversible) (No2) | 1.292e-06 prot_P33401 + pmet_r_0888_REV => D-glucose 6-phosphate | cytoplasm | - | PGM1 [YKL127W] | -
phosphoglucomutase (No2) | pmet_r_0888 + 1.292e-06 prot_P33401 => D-glucose 1-phosphate | cytoplasm | - | PGM1 [YKL127W] | -
fructose-bisphosphate aldolase (No1) | D-fructose 1,6-bisphosphate + 8.547e-06 prot_P14540 => dihydroxyacetone phosphate + glyceraldehyde 3-phosphate | cytoplasm | - | FBA1 [YKL060C] | -
triose-phosphate isomerase (No1) | dihydroxyacetone phosphate + 3.2067e-08 prot_P00942 => glyceraldehyde 3-phosphate | cytoplasm | - | TPI1 [YDR050C] | -
glyceraldehyde-3-phosphate dehydrogenase (arm) | glyceraldehyde 3-phosphate + NAD + phosphate => pmet_r_0486 | cytoplasm | - | TDH3 [YGR192C] or TDH1 [YJL052W] or TDH2 [YJR009C] | -
glyceraldehyde-3-phosphate dehydrogenase (No1) | pmet_r_0486 + 3.0525e-05 prot_P00359 => 1,3-bisphospho-D-glycerate + H+ + NADH | cytoplasm | - | TDH3 [YGR192C] | -
diphosphoglyceromutase (No1) | 1,3-bisphospho-D-glycerate + 4.8225e-07 prot_P00950 => 2,3-bisphospho-D-glyceric acid + H+ | cytoplasm | - | GPM1 [YKL152C] | -
diphosphoglyceromutase (reversible) (No1) | 2,3-bisphospho-D-glyceric acid + H+ + 4.8225e-07 prot_P00950 => 1,3-bisphospho-D-glycerate | cytoplasm | - | GPM1 [YKL152C] | -
phosphoglycerate kinase (No1) | 1,3-bisphospho-D-glycerate + ADP + 5.1757e-07 prot_P00560 => 3-phosphonato-D-glycerate(3-) + ATP | cytoplasm | - | PGK1 [YCR012W] | -
phosphoglycerate mutase (arm) | 3-phosphonato-D-glycerate(3-) => pmet_r_0893 | cytoplasm | - | YOR283W or GPM1 [YKL152C] | -
phosphoglycerate mutase (No1) | pmet_r_0893 + 3.3347e-07 prot_Q12040 => 2-phospho-D-glyceric acid | cytoplasm | - | YOR283W | -
enolase (arm) | 2-phospho-D-glyceric acid => pmet_r_0366 | cytoplasm | - | ERR2 [YPL281C] or ENO1 [YGR254W] or ENO2 [YHR174W] or ERR3 [YMR323W] or ERR1 [YOR393W] | -
enolase (No1) | pmet_r_0366 + 1.2077e-06 prot_P0CX11 => H2O + phosphoenolpyruvate | cytoplasm | - | ERR2 [YPL281C] | -
pyruvate kinase (arm) | ADP + H+ + phosphoenolpyruvate => pmet_r_0962 | cytoplasm | - | CDC19 [YAL038W] or PYK2 [YOR347C] | -
pyruvate kinase (No1) | pmet_r_0962 + 1.1973e-06 prot_P00549 => ATP + pyruvate | cytoplasm | - | CDC19 [YAL038W] | -
pyruvate decarboxylase (arm) | H+ + pyruvate => pmet_r_0959 | cytoplasm | - | PDC6 [YGR087C] or PDC1 [YLR044C] or PDC5 [YLR134W] | -
pyruvate decarboxylase (No1) | 4.4803e-06 prot_P26263 + pmet_r_0959 => acetaldehyde + carbon dioxide | cytoplasm | - | PDC6 [YGR087C] | -
acetaldehyde condensation (arm) | 2 acetaldehyde => pmet_r_0095 | cytoplasm | - | PDC6 [YGR087C] or PDC1 [YLR044C] or PDC5 [YLR134W] | -
acetaldehyde condensation (No1) | 4.4803e-06 prot_P26263 + pmet_r_0095 => (R)-acetoin | cytoplasm | - | PDC6 [YGR087C] | -
acetaldehyde condensation (No2) | 4.4803e-06 prot_P06169 + pmet_r_0095 => (R)-acetoin | cytoplasm | - | PDC1 [YLR044C] | -
acetaldehyde condensation (No3) | 4.4803e-06 prot_P16467 + pmet_r_0095 => (R)-acetoin | cytoplasm | - | PDC5 [YLR134W] | -
pyruvate decarboxylase (acetoin-forming) (arm) | acetaldehyde + H+ + pyruvate => pmet_r_0960 | cytoplasm | - | PDC6 [YGR087C] or PDC1 [YLR044C] or PDC5 [YLR134W] | -
pyruvate decarboxylase (acetoin-forming) (No1) | 4.4803e-06 prot_P26263 + pmet_r_0960 => (R)-acetoin + carbon dioxide | cytoplasm | - | PDC6 [YGR087C] | -
pyruvate decarboxylase (acetoin-forming) (No2) | 1.91571e-06 prot_P06169 + pmet_r_0960 => (R)-acetoin + carbon dioxide | cytoplasm | - | PDC1 [YLR044C] | -
pyruvate decarboxylase (acetoin-forming) (No3) | 4.4803e-06 prot_P16467 + pmet_r_0960 => (R)-acetoin + carbon dioxide | cytoplasm | - | PDC5 [YLR134W] | -
alcohol dehydrogenase, (acetaldehyde to ethanol) (arm) | acetaldehyde + H+ + NADH => pmet_r_2115 | cytoplasm | - | ADH5 [YBR145W] or ADH1 [YOL086C] | -
alcohol dehydrogenase, (acetaldehyde to ethanol) (No1) | 9.8155e-07 prot_P38113 + pmet_r_2115 => ethanol + NAD | cytoplasm | - | ADH5 [YBR145W] | -
alcohol dehydrogenase (ethanol to acetaldehyde) (No1) | ethanol + NAD + 1.9425e-06 prot_P00331 => acetaldehyde + H+ + NADH | cytoplasm | - | ADH2 [YMR303C] | -
acetaldehyde dehydrogenase (arm) | acetaldehyde + H2O + NAD => pmet_r_2116 | cytoplasm | - | HFD1 [YMR110C] or ALD2 [YMR170C] or ALD5 [YER073W] or ALD4 [YOR374W] | -
acetaldehyde dehydrogenase (No1) | 1.41e-05 prot_Q04458 + pmet_r_2116 => acetate + 2 H+ + NADH | cytoplasm | - | HFD1 [YMR110C] | -
acetaldehyde dehydrogenase (No2) | 8.7627e-06 prot_P47771 + pmet_r_2116 => acetate + 2 H+ + NADH | cytoplasm | - | ALD2 [YMR170C] | -
acetaldehyde dehydrogenase (No3) | 7.7375e-06 prot_P40047 + pmet_r_2116 => acetate + 2 H+ + NADH | cytoplasm | - | ALD5 [YER073W] | -
acetaldehyde dehydrogenase (No4) | 7.7375e-06 prot_P46367 + pmet_r_2116 => acetate + 2 H+ + NADH | cytoplasm | - | ALD4 [YOR374W] | -
alcohol dehydrogenase, (acetaldehyde to ethanol) (No2) | 3.0864e-07 prot_P00330 + pmet_r_2115 => ethanol + NAD | cytoplasm | - | ADH1 [YOL086C] | -
pyruvate decarboxylase (No2) | 1.91571e-06 prot_P06169 + pmet_r_0959 => acetaldehyde + carbon dioxide | cytoplasm | - | PDC1 [YLR044C] | -

Subsystem: Glycolysis